A KEGG organism pathway
Organism: Pseudoduganella lutea (Prokaryotes > Bacteria > Betaproteobacteria > Pseudoduganella)
Genes are placed on KEGG's reference pathway by orthology. The organism may not use every step.
Only part of this genome's gene assignments is listed here.

Reactions
* L-Alanine <=> D-Alanine (R00401, EC 5.1.1.1). Catalysed by alanine racemase: alr (EWM63_02615).
* L-Glutamate <=> D-Glutamate (R00260, EC 5.1.1.3). Catalysed by glutamate racemase: murI (EWM63_07085).
* LL-2,6-Diaminoheptanedioate <=> meso-2,6-Diaminoheptanedioate (R02735, EC 5.1.1.7). Catalysed by diaminopimelate epimerase: EWM63_11420.
* meso-2,6-Diaminoheptanedioate => L-Lysine. meso-2,6-Diaminoheptanedioate <=> L-Lysine + CO2 (R00451, EC 4.1.1.20). Catalysed by diaminopimelate decarboxylase: lysA (EWM63_10820).

This pathway is D-Amino acid metabolism - Pseudoduganella lutea.
KEGG pathway plue00470
Class: Metabolism > Metabolism of other amino acids
